# Protein homeostasis > ubiquitin-proteasome system > ubiquitin-fold protein conjugation > ubiquitin conjugation (ubiquitylation) > ubiquitin-ligase E3 activities > RBR-type E3 ligase activities > E3 ubiquitin ligase (ARA54)

Organism: Setaria italica
Source: MapMan bin assignment (PLAZA 5.0)

Genes assigned to this bin (5):
Seita.7G220100, Seita.7G220400, Seita.7G220300, Seita.1G280900, Seita.7G219900

Identifier: 19.2.2.1.4.4.2
Parent bin: Protein homeostasis > ubiquitin-proteasome system > ubiquitin-fold protein conjugation > ubiquitin conjugation (ubiquitylation) > ubiquitin-ligase E3 activities > RBR-type E3 ligase activities
